Organism: Desulfofustis glycolicus DSM 9705. Proteins placed by automatic annotation (unreviewed entries).

Sub-pathway: S-adenosyl-L-methionine from L-methionine
Step 1 of 1: methionine adenosyltransferase (EC 2.5.1.6). Genes: metK (SAMN02745124_00830, A0A1M5TP02), metK (SAMN02745124_01376, A0A1M5UXG5)
  L-methionine + ATP + H2O = S-adenosyl-L-methionine + phosphate + diphosphate [RHEA:21080]

Pathway: S-adenosyl-L-methionine biosynthesis (amino-acid biosynthesis) in Desulfofustis glycolicus DSM 9705.
